2572088.3 (emmamglass/ProbioticsAndWomensHealth): Phenylalanine metabolism
Organism: Candidatus Nanosynbacter featherlites
4 reactions and 5 genes.
The model file names no subsystems; reactions are grouped by the subsystem or pathway that their identifiers have in BiGG, VMH, KEGG or MetaCyc, so a group may be only a fragment of its pathway.
Identifiers like mdv:C5Q96_00430 are KEGG genes, often of other species, which seem to stand in for this genome's matching genes.

1. Phenylalanine Transaminase (rxn38254_c), EC 2.6.1.1, 2.6.1.5, 2.6.1.57
   Phenylpyruvate + L-Glutamate <=> L-Phenylalanine + 2-Oxoglutarate  (cytosol)
   Genes: mdv:C5Q96_00430

2. 2,3-Dehydroadipyl-Coa Hydratase (rxn37816_c), EC 4.2.1.17
   (3S)-3-Hydroxyadipyl-CoA <=> 5-Carboxy-2-pentenoyl-CoA + H2O  (cytosol)
   Genes: dex:HWD60_13890

3. 2-phenylacetamide amidohydrolase (rxn32389_c), EC 3.5.1.4
   2-Phenylacetamide + H2O + H+ <=> PACT + NH3  (cytosol)
   Genes: lagg:B0E33_10030 or fbt:D770_25305

4. Phenylacetate-Coa Ligase (rxn30045_c), EC 6.2.1.30
   ATP + CoA + PACT => Phenylacetyl-CoA + PPi + AMP + 2 H+  (cytosol)
   Genes: dba:Dbac_1405